L-histidine biosynthesis in Eisenbergiella porci

Class: Amino-acid biosynthesis. Proteins placed by automatic annotation (unreviewed entries).

Sub-pathway: L-histidine from 5-phospho-alpha-D-ribose 1-diphosphate
Step 1 of 9: ATP phosphoribosyltransferase (EC 2.4.2.17). Genes: hisG (FYJ45_04500, A0A6N7VXA5)
  1-(5-phospho-beta-D-ribosyl)-ATP + diphosphate = 5-phospho-alpha-D-ribose 1-diphosphate + ATP [RHEA:18473]
Step 3 of 9: phosphoribosyl-AMP cyclohydrolase (EC 3.5.4.19); phosphoribosyl-ATP diphosphatase (EC 3.6.1.31). Genes: hisI (FYJ45_04485, A0A6N7VX48)
  1-(5-phospho-beta-D-ribosyl)-5'-AMP + H2O = 1-(5-phospho-beta-D-ribosyl)-5-[(5-phospho-beta-D-ribosylamino)methylideneamino]imidazole-4-carboxamide [RHEA:20049]
  1-(5-phospho-beta-D-ribosyl)-ATP + H2O = 1-(5-phospho-beta-D-ribosyl)-5'-AMP + diphosphate + H(+) [RHEA:22828]
Step 5 of 9: imidazole glycerol-phosphate synthase (EC 4.3.2.10). Genes: hisF (FYJ45_22400, A0A6N7W6K7)
  5-[(5-phospho-1-deoxy-D-ribulos-1-ylimino)methylamino]-1-(5-phospho-beta-D-ribosyl)imidazole-4-carboxamide + L-glutamine = D-erythro-1-(imidazol-4-yl)glycerol 3-phosphate + 5-amino-1-(5-phospho-beta-D-ribosyl)imidazole-4-carboxamide + L-glutamate + H(+) [RHEA:24793]
Step 5 of 9: imidazole glycerol-phosphate synthase (EC 4.3.2.10); glutaminase (EC 3.5.1.2). Genes: hisH (FYJ45_22405, A0A6N7W8L0)
  5-[(5-phospho-1-deoxy-D-ribulos-1-ylimino)methylamino]-1-(5-phospho-beta-D-ribosyl)imidazole-4-carboxamide + L-glutamine = D-erythro-1-(imidazol-4-yl)glycerol 3-phosphate + 5-amino-1-(5-phospho-beta-D-ribosyl)imidazole-4-carboxamide + L-glutamate + H(+) [RHEA:24793]
  L-glutamine + H2O = L-glutamate + NH4(+) [RHEA:15889]
Step 6 of 9: imidazoleglycerol-phosphate dehydratase (EC 4.2.1.19). Genes: hisB (FYJ45_04490, A0A6N7WAV1)
  D-erythro-1-(imidazol-4-yl)glycerol 3-phosphate = 3-(imidazol-4-yl)-2-oxopropyl phosphate + H2O [RHEA:11040]
Step 7 of 9: histidinol-phosphate transaminase (EC 2.6.1.9). Genes: hisC (FYJ45_20190, A0A6N7WIH7)
  L-histidinol phosphate + 2-oxoglutarate = 3-(imidazol-4-yl)-2-oxopropyl phosphate + L-glutamate [RHEA:23744]
Step 8 of 9: histidinol-phosphatase (EC 3.1.3.15). Genes: FYJ45_16560 (A0A6N7W5I9), FYJ45_28540 (A0A6N7W9R2)
  L-histidinol phosphate + H2O = L-histidinol + phosphate [RHEA:14465]
Step 9 of 9: histidinol dehydrogenase (EC 1.1.1.23). Genes: hisD (FYJ45_04495, A0A6N7WDR4)
  L-histidinol + 2 NAD(+) + H2O = L-histidine + 2 NADH + 3 H(+) [RHEA:20641]

Not placed at a step:
Other members. Genes: hisZ (FYJ45_04505, A0A6N7WDV1)
